Type X secretion system in Dysgonomonas HDW5A

Genome GCF_011299555.1 (Bacteroidota); 1 of 6 orthologous groups present.

- ChiX, Type X secretion system peptidoglycan hydrolase component ChiX (COG6078): G7050_RS17300 (WP_166117514.1, 255 aa)
Not found in this genome: ChiW (COG6077), ChiY (COG6079), ChiZ (COG6080), LydA (COG6081), ZliS (COG3926)
